L-asparagine degradation III (mammalian) in Saccharina latissima
Subsystem of 16bestgem Saccharina latissima FEMALE, a genome-scale metabolic model of Saccharina latissima. It holds 3 reactions and 8 genes.

1. N4-(beta-N-Acetyl-D-glucosaminyl)-L-asparagine amidohydrolase (3.5.1.26-RXN)
   N4-(β-N-acetyl-D-glucosaminyl)-L-asparagine + H2O -> H+ + N-acetyl-β-glucosaminylamine + L-aspartate  (cytosol)
   Genes: (S_latissima_F_contig106_522_1) or (S_latissima_F_contig1728_4739_1)

2. L-Aspartate:2-oxoglutarate aminotransferase (ASPAMINOTRANS-RXN)
   L-aspartate + 2-oxoglutarate <-> oxaloacetate + L-glutamate  (cytosol)
   Genes: (S_latissima_F_contig273_8528_1 and S_latissima_F_contig273_8527_1) or (S_latissima_F_contig1039_350_1) or (S_latissima_F_contig5_12527_1)

3. L-Asparagine amidohydrolase (ASPARAGHYD-RXN)
   L-asparagine + H2O -> L-aspartate + ammonium  (cytosol)
   Genes: (S_latissima_F_contig2890_8971_1) or (S_latissima_F_contig1728_4739_1) or (S_latissima_F_contig32_9699_1)